Organism: Limosa lapponica baueri. Proteins placed by automatic annotation (unreviewed entries).

Member: glycine hydroxymethyltransferase (EC 2.1.2.1). Genes: llap_12629 (A0A2I0TTC6), llap_8782 (A0A2I0U497)
  (6R)-5,10-methylene-5,6,7,8-tetrahydrofolate + glycine + H2O = (6S)-5,6,7,8-tetrahydrofolate + L-serine [RHEA:15481]
Member: methylenetetrahydrofolate dehydrogenase (NADP(+)) (EC 1.5.1.5). Genes: llap_11975 (A0A2I0TVA1)
  (6R)-5,10-methylene-5,6,7,8-tetrahydrofolate + NADP(+) = (6R)-5,10-methenyltetrahydrofolate + NADPH [RHEA:22812]
Member: methenyltetrahydrofolate cyclohydrolase (EC 3.5.4.9); formate--tetrahydrofolate ligase (EC 6.3.4.3). Genes: llap_10719 (A0A2I0TYV9)
  (6R)-5,10-methenyltetrahydrofolate + H2O = (6R)-10-formyltetrahydrofolate + H(+) [RHEA:23700]
  (6S)-5,6,7,8-tetrahydrofolate + formate + ATP = (6R)-10-formyltetrahydrofolate + ADP + phosphate [RHEA:20221]
Other members. Genes: llap_10966 (A0A2I0TY41)

Pathway: tetrahydrofolate interconversion (one-carbon metabolism) in Limosa lapponica baueri.
